EMBL GEMs Bacillus badius SGD V 25: Pyrimidine metabolism
Organism: Bacillus badius SGD V 25
5 reactions and 4 genes.
The model file names no subsystems; reactions are grouped by the subsystem or pathway that their identifiers have in BiGG, VMH, KEGG or MetaCyc, so a group may be only a fragment of its pathway.

1. DCMP deaminase, EC 3.5.4.12
   DCMP + H+ + H2O <=> DUMP + Ammonium  (cytosol)
   Genes: B1A98_RS05280 [WP_041097354_1]

2. Pyrimidine-nucleoside phosphorylase (cytosine), EC 2.4.2.2
   Cytosine + Alpha-D-Ribose 1-phosphate => Cytidine + Phosphate  (cytosol)
   Genes: B1A98_RS04435 [WP_063385620_1]

3. ITP:cytidine 5'-phosphotransferase, EC 2.7.1.48
   Cytidine + ITP => CMP + H+ + IDP  (cytosol)
   Genes: udk [WP_063385511_1]

4. Pyruvate kinase(5), EC 2.7.1.40
   H+ + IDP + Phosphoenolpyruvate => ITP + Pyruvate  (cytosol)
   Genes: B1A98_RS06020 [WP_063385427_1]

5. Uridine kinase (ITP:Uridine), EC 2.7.1.48
   ITP + Uridine => H+ + IDP + UMP  (cytosol)
   Genes: udk [WP_063385511_1]

Genes: B1A98_RS05280, udk, B1A98_RS06020, B1A98_RS04435